EMBL GEMs Vibrio breoganii FF50: Exchange and demand reactions
Organism: Vibrio breoganii FF50
254 reactions.

Boundary reactions, extracellular space, both ways: (S)-Propane-1,2-diol; D-Glucose; H2O; 1,4-alpha-D-glucan; 2',3'-Cyclic AMP; 2',3'-Cyclic CMP; 2',3'-Cyclic GMP; 2',3'-Cyclic UMP; H+; 2 Hydroxymethyl phenol; 2-Phosphoglycolate; L-Leucine; 3'-AMP; 3'-cmp; 3'-GMP; 3-Hydroxypropanoate; 3-Oxoadipate; L-alanine-D-glutamate-meso-2,6-diaminoheptanedioate; 3'-UMP; 4-Hydroxyphenylacetaldehyde; L-Alanine; Chloride; L-alanine-D-glutamate-meso-2,6-diaminoheptanedioate-D-alanine; Dextrin; L-Arabinose; 4-Aminobutanoate; Acetaldehyde; N-Acetyl-D-galactosamine 1-phosphate; N-Acetyl-D-glucosamine 1-phosphate; N-Acetyl-D-glucosamine; Acetate; Choline; Phosphate; O-Acetyl-L-serine; Adenosine; Inosine; Ammonium; Adenine; Agmatine; L-Malate; D-Alanyl-D-alanine; L-Asparagine; L-Cysteine; D-Alanine; L-Glutamine; Glycine; L-Serine; L-Threonine; L-Arginine; Allantoin; AMP; Cys-Gly; Maltose; Maltotriose; N-Acetyl-D-glucosamine(anhydrous)N-Acetylmuramic acid; D Arabinose; Fe3+; Arbutin; L-Lysine; Ornithine; L-Aspartate; L-Phenylalanine; Arsenite; Arsenate; Potassium; L-Proline; Cellobiose; Methanol; Alpha Methyl D glucoside; Beta Methylglucoside; Butyrate (n-C4:0); Benzoate; Calcium; N,N'-diacetylchitobiose; Citrate; Magnesium; Mn2+; Co2+; Zinc; Succinate; Formate; Cold adapted KDO(2)-lipid (A); Oxalate; CMP; CO2; Cytosine; Cu2+; Hydrogen cyanide; O2; L-Glutamate; Cytidine; Deoxyadenosine; Deoxyinosine; DAMP; Decanoate (n-C10:0); DCMP; Deoxycytidine; Dodecanoate (n-C12:0); 2-Dehydro-3-deoxy-D-gluconate; DGMP; Deoxyguanosine; DIMP; D-Lactate; Dimethyl sulfide; Dimethyl sulfoxide; DTMP; DUMP; Deoxyuridine; 1-deoxy-D-xylulose; Phosphoethanolamine KDO(2)-lipid (A); Hexadecanoate (n-C16:0); Hexadecenoate (n-C16:1); Octadecanoate (n-C18:0); Octadecenoate (n-C18:1); Tetradecanoate (n-C14:0); Ethanolamine; Ethanol; H2; Formaldehyde; Fe2+; Enterochelin; Fe-enterobactin; D-Fructose; D-Fructuronate; Fumarate; D-Glucose 1-phosphate; Sn-Glycero-3-phosphocholine; Sn-Glycero-3-phosphoethanolamine; Glycerophosphoglycerol; Sn-Glycero-3-phospho-1-inositol; Glycerophosphoserine; Alpha-D-Galactose 1-phosphate; D-Galactose; Beta D-Galactose; Galactitol; Reduced glutathione; D-Gluconate; D-Glucuronate 1-phosphate; D-Glucuronate; Beta-1,3/1,4-glucan (Barley, n=6, Glc beta1->3,4 Glc); Beta-1,3/1,4-glucan (Barley, n=4, Glc beta1->3,4 Glc); Glycerol 3-phosphate; Glycine betaine; Glycerol 2-phosphate; Glycolate; Glycerol; 4-Amino-4-deoxy-L-arabinose modified core oligosaccharide lipid A (G. metallireducens, variant 1); GMP; Guanosine; Hydrogen peroxide.
Boundary reactions, extracellular space, both ways: Guanine; Hydrogen sulfide; L-Histidine; L-Homoserine; 4-Hydroxyphenylacetate; Hydroquinone; Hypoxanthine; Hexanoate (n-C6:0); Taurine; L-Isoleucine; IMP; Indole; Myo-Inositol; KDO(2)-lipid IV(A); Lactose; L-alanine-D-glutamate; L-alanine-L-glutamate; KDO(2)-lipid (A); L-Lactate; Laminaribiose; Laminarin (n=30 repeat units, beta -1,3 glc); Maltohexaose; Maltopentaose; Maltotetraose; 2(alpha-D-Mannosyl)-D-glycerate; Mannotetraose; Melibiose; L-Methionine; D-Mannitol; Molybdate; Undecaprenyl diphosphate; Methanesulfonate; Nitrous oxide; Nitrogen; Nicotinate; NMN; Nitrite; UMP; N Ribosylnicotinamide C11H15N2O5; Nitrate; Nitric oxide; Uridine; Octanoate (n-C8:0); Phenylacetaldehyde; Phenylacetic acid; Propionate (n-C3:0); Phenylpropanoate; Phosphonate; L-Prolinylglycine; Putrescine; Pyridoxamine; Pyruvate; Quinate; UDPglucose; Sulfate; L-Tryptophan; L-Tyrosine; L-Valine; Raffinose; Spermidine; Thiocyanate; UDPgalactose; Urea; D-Ribose; Salmochelin-S4-Fe-III; Salmochelin-S4; Salicin; D-Sorbitol; Sulfite; Sulfur; Sucrose; D-tartrate; Tetrathionate; Thiamin; Thymidine; Trimethylamine; Trimethylamine N-oxide; Toluene; Trehalose; Thiosulfate; Tetradecenoate (n-C14:1); Tyramine; UDP-N-acetyl-D-glucosamine; Undecaprenyl phosphate; UDP-N-acetyl-D-galactosamine; UDP-D-glucuronate; Uracil; Xanthine; Xanthosine 5'-phosphate; Xanthosine; Xylan (12 backbone units, 3 glcur side chain); Xylan (4 backbone units, 1 glcur side chain); Xylan (8 backbone units, 2 glcur side chain); Xylotriose; D-Xylose; Xylobiose.
Boundary reactions, cytosol, leaves the system: 2-Octaprenyl-6-hydroxyphenol; P-Cresol; 5'-deoxyribose; Bis-molybdopterin guanine dinucleotide; Heme O; 4-hydroxy-5-methyl-3(2H)-furanone; Lipoate (protein bound); Siroheme.